L-arginine biosynthesis in Aurantiacibacter gangjinensis

Class: Amino-acid biosynthesis. Proteins placed by automatic annotation (unreviewed entries).

Sub-pathway: N(2)-acetyl-L-ornithine from L-glutamate
Step 1 of 4: amino-acid N-acetyltransferase (EC 2.3.1.1); glutamate N-acetyltransferase (EC 2.3.1.35). Genes: argJ (AAW01_03305, A0A0G9MUP0)
  L-glutamate + acetyl-CoA = N-acetyl-L-glutamate + CoA + H(+) [RHEA:24292]
  N(2)-acetyl-L-ornithine + L-glutamate = N-acetyl-L-glutamate + L-ornithine [RHEA:15349]
Step 2 of 4: acetylglutamate kinase (EC 2.7.2.8). Genes: argB (AAW01_06895, A0A0G9MN69)
  N-acetyl-L-glutamate + ATP = N-acetyl-L-glutamyl 5-phosphate + ADP [RHEA:14629]
Step 4 of 4: acetylornithine transaminase (EC 2.6.1.11). Genes: argD (AAW01_09065, A0A0G9MLS0)
  N(2)-acetyl-L-ornithine + 2-oxoglutarate = N-acetyl-L-glutamate 5-semialdehyde + L-glutamate [RHEA:18049]

Sub-pathway: carbamoyl phosphate from bicarbonate
Step 1 of 1: carbamoyl-phosphate synthase (glutamine-hydrolyzing) (EC 6.3.5.5). Genes: carA (AAW01_02065, A0A0G9MQI9)
  hydrogencarbonate + L-glutamine + 2 ATP + H2O = carbamoyl phosphate + L-glutamate + 2 ADP + phosphate + 2 H(+) [RHEA:18633]
  L-glutamine + H2O = L-glutamate + NH4(+) [RHEA:15889]
Step 1 of 1: carbamoyl-phosphate synthase (glutamine-hydrolyzing) (EC 6.3.5.5); carbamoyl-phosphate synthase (ammonia) (EC 6.3.4.16). Genes: carB (AAW01_02075, A0A0G9MQ28)
  hydrogencarbonate + L-glutamine + 2 ATP + H2O = carbamoyl phosphate + L-glutamate + 2 ADP + phosphate + 2 H(+) [RHEA:18633]
  hydrogencarbonate + NH4(+) + 2 ATP = carbamoyl phosphate + 2 ADP + phosphate + 2 H(+) [RHEA:18029]

Sub-pathway: L-arginine from L-ornithine and carbamoyl phosphate
Step 2 of 3: argininosuccinate synthase (EC 6.3.4.5). Genes: argG (AAW01_00620, A0A0G9MPE4)
  L-citrulline + L-aspartate + ATP = 2-(N(omega)-L-arginino)succinate + AMP + diphosphate + H(+) [RHEA:10932]
Step 3 of 3: argininosuccinate lyase (EC 4.3.2.1). Genes: argH (AAW01_11795, A0A0G9MRY9)
  2-(N(omega)-L-arginino)succinate = fumarate + L-arginine [RHEA:24020]
